# Cytoskeleton organisation > microfilament network > actin polymerisation > actin capping protein heterodimer > component beta

Organism: Prasinoderma coloniale
Source: MapMan bin assignment (PLAZA 5.0)

Genes assigned to this bin (1):
- PRCOL_00004850

Identifier: 20.2.2.7.2
Parent bin: Cytoskeleton organisation > microfilament network > actin polymerisation > actin capping protein heterodimer
